Isopentenyl diphosphate biosynthesis via DXP pathway in Clostridioides difficile 630

Class: Isoprenoid biosynthesis. Proteins placed by automatic annotation (unreviewed entries).

Sub-pathway: isopentenyl diphosphate from 1-deoxy-D-xylulose 5-phosphate
Step 5 of 6: (E)-4-hydroxy-3-methylbut-2-enyl-diphosphate synthase (flavodoxin) (EC 1.17.7.3). Genes: ispG (CD630_21280, Q185R7)
  (2E)-4-hydroxy-3-methylbut-2-enyl diphosphate + oxidized [flavodoxin] + H2O + 2 H(+) = 2-C-methyl-D-erythritol 2,4-cyclic diphosphate + reduced [flavodoxin] [RHEA:43604]
